A KEGG organism pathway
Organism: Delphinapterus leucas (beluga whale) (Eukaryotes > Animals > Mammals > Artiodactyla)
Derived from the reference map by orthology, which does not show that the pathway is active here.

Interactions and regulation (reference wiring, genes placed by orthology)
* Calcitriol binds VDR.
* VDR induces expression of SLC34A1/SLC34A2/SLC34A3, TRPV6, S100G, ATP2B1 group (ATP2B1, ATP2B2, ATP2B3, ATP2B4) and SLC8A3/SLC8A1/SLC8A2.
* Calcium cation binds S100G.
* S100G dissociates from Calcium cation.
* Copper binds 111165334 [MT1_2]/111165335 [MT1_2]/111171231 [MT1_2].
* 111165334 [MT1_2]/111165335 [MT1_2]/111171231 [MT1_2] binds Zinc cation.
* SLC40A1 binds HEPHL1/HEPH.
* Fe3+ binds TF/111179197 [TF].

Genes
* HMOX1 (111187883): heme oxygenase 1 [K00510; EC 1.14.14.18]
* FTH1 (111183880): ferritin heavy chain [K00522; EC 1.16.3.1]
* FXYD2 (111166927): sodium/potassium-transporting ATPase subunit gamma isoform X1 [K01538]
* 111166986: sodium/potassium-transporting ATPase subunit alpha-2 isoform X1 [K01539; EC 7.2.2.13]
* ATP1A4 (111166987): LOW QUALITY PROTEIN: sodium/potassium-transporting ATPase subunit alpha-4-like [K01539; EC 7.2.2.13]
* ATP1A1 (111179983): sodium/potassium-transporting ATPase subunit alpha-1 [K01539; EC 7.2.2.13]
* ATP1A3 (111180802): sodium/potassium-transporting ATPase subunit alpha-3 isoform X1 [K01539; EC 7.2.2.13]
* ATP1B1 (111167389): sodium/potassium-transporting ATPase subunit beta-1 [K01540]
* ATP1B4 (111168235): protein ATP1B4 isoform X1 [K01540]
* ATP1B3 (111179257): sodium/potassium-transporting ATPase subunit beta-3 [K01540]
* ATP1B2 (111185833): sodium/potassium-transporting ATPase subunit beta-2 isoform X1 [K01540]
* TRPV6 (111177433): transient receptor potential cation channel subfamily V member 6 [K04975]
* TRPM6 (111174589): transient receptor potential cation channel subfamily M member 6 isoform X1 [K04981; EC 2.7.11.1]
* TRPM7 (111181560): transient receptor potential cation channel subfamily M member 7 [K04982; EC 2.7.11.1]
* CLCN2 (111173203): chloride channel 2 [K05011]
* SLC6A19 (111178484): sodium-dependent neutral amino acid transporter B(0)AT1 [K05334]
* SLC8A3 (111173015): sodium/calcium exchanger 3 [K05849]
* SLC8A1 (111174840): sodium/calcium exchanger 1 isoform X1 [K05849]
* SLC8A2 (111180685): sodium/calcium exchanger 2 [K05849]
* ATP2B1 (111163607): plasma membrane calcium-transporting ATPase 1 isoform X1 [K05850; EC 7.2.2.10]
* ATP2B2 (111168980): plasma membrane calcium-transporting ATPase 2 isoform X1 [K05850; EC 7.2.2.10]
* ATP2B3 (111170588): plasma membrane calcium-transporting ATPase 3 isoform X1 [K05850; EC 7.2.2.10]
* ATP2B4 (111184798): plasma membrane calcium-transporting ATPase 4 isoform X1 [K05850; EC 7.2.2.10]
* CYBRD1 (111172859): cytochrome b reductase 1 isoform X1 [K08370; EC 7.2.1.3]
* VDR (111174071): vitamin D3 receptor isoform X1 [K08539]
* SLC9A3 (111178531): sodium/hydrogen exchanger 3 [K12040]
* 111177682: LOW QUALITY PROTEIN: ferritin, mitochondrial-like [K13625]
* 111179177: ferritin light chain-like isoform X1 [K13625]
* 111180454: ferritin light chain-like [K13625]
* 111180604: ferritin light chain-like [K13625]
* FTL (111180639): ferritin light chain [K13625]
* 111183271: LOW QUALITY PROTEIN: ferritin light chain-like [K13625]
* SLC26A3 (111184471): chloride anion exchanger [K14078]
* SLC5A1 (111162693): sodium/glucose cotransporter 1 isoform X1 [K14158]
* 111163014: LOW QUALITY PROTEIN: sodium/glucose cotransporter 1-like [K14158]
* SLC46A1 (111185669): proton-coupled folate transporter [K14613]
* SLC34A1 (111169870): sodium-dependent phosphate transport protein 2A [K14683]
* SLC34A2 (111171553): sodium-dependent phosphate transport protein 2B [K14683]
* SLC34A3 (111176985): sodium-dependent phosphate transport protein 2C [K14683]
* SLC40A1 (111171649): solute carrier family 40 member 1 [K14685]
* SLC31A1 (111177311): high affinity copper uptake protein 1 [K14686]
* SLC30A1 (111184703): zinc transporter 1 [K14688]
* SLC26A6 (111174427): solute carrier family 26 member 6 isoform X1 [K14704]
* SLC26A9 (111184614): solute carrier family 26 member 9 isoform X1 [K14706]
* SLC39A4 (111165086): zinc transporter ZIP4 [K14710]
* S100G (111168931): protein S100-G [K14734]
* HEPHL1 (111167958): LOW QUALITY PROTEIN: hephaestin-like protein 1 [K14735; EC 1.16.3.1]
* HEPH (111169706): hephaestin isoform X1 [K14735; EC 1.16.3.1]
* 111179197: inhibitor of carbonic anhydrase [K14736]
* TF (111179199): serotransferrin-like [K14736]
* STEAP1 (111183007): metalloreductase STEAP1 [K14737; EC 1.16.1.-]
* STEAP2 (111180681): metalloreductase STEAP2 [K14738; EC 1.16.1.-]
* 111165334: metallothionein-1E [K14739]
* 111165335: metallothionein-2A [K14739]
* 111171231: metallothionein-1E-like isoform X1 [K14739]
* ATP7B (111175281): copper-transporting ATPase 2 isoform X1 [K17686; EC 7.2.2.8]
* ATP7A (111178276): copper-transporting ATPase 1 [K17686; EC 7.2.2.8]
* SLC11A2 (111174003): natural resistance-associated macrophage protein 2 isoform X1 [K21398]
* HMOX2 (111185258): heme oxygenase 2 [K21418; EC 1.14.14.18]

The pathway described above: Mineral absorption - Delphinapterus leucas (beluga whale)
KEGG pathway dle04978
Class: Organismal Systems > Digestive system
